GDP-L-fucose biosynthesis via de novo pathway in Deinococcus koreensis

Class: Nucleotide-sugar biosynthesis. Proteins placed by automatic annotation (unreviewed entries).

Sub-pathway: GDP-L-fucose from GDP-alpha-D-mannose
Step 2 of 2: GDP-L-fucose synthase (EC 1.1.1.271). Genes: fcl (CVO96_17775, A0A2K3UTV3)
  GDP-beta-L-fucose + NADP(+) = GDP-4-dehydro-alpha-D-rhamnose + NADPH + H(+) [RHEA:18885]
